Organism: Aerophototrophica crusticola. Proteins placed by automatic annotation (unreviewed entries).

Member: molybdopterin synthase (EC 2.8.1.12). Genes: HHL28_10300 (A0A858R780)
  2 [molybdopterin-synthase sulfur-carrier protein]-C-terminal-Gly-aminoethanethioate + cyclic pyranopterin phosphate + H2O = molybdopterin + 2 [molybdopterin-synthase sulfur-carrier protein]-C-terminal Gly-Gly + 2 H(+) [RHEA:26333]
Member: molybdopterin molybdotransferase (EC 2.10.1.1). Genes: HHL28_06510 (A0A858R6W4), HHL28_10640 (A0A858R7E0), HHL28_10645 (A0A858R7T8)
  adenylyl-molybdopterin + molybdate = Mo-molybdopterin + AMP + H(+) [RHEA:35047]
Member: GTP 3',8-cyclase (EC 4.1.99.22). Genes: moaA (HHL28_10995, A0A858R8M2)
  GTP + AH2 + S-adenosyl-L-methionine = (8S)-3',8-cyclo-7,8-dihydroguanosine 5'-triphosphate + 5'-deoxyadenosine + L-methionine + A + H(+) [RHEA:49576]
Member: cyclic pyranopterin monophosphate synthase (EC 4.6.1.17). Genes: moaC (HHL28_06520, A0A858R5W9)
  (8S)-3',8-cyclo-7,8-dihydroguanosine 5'-triphosphate = cyclic pyranopterin phosphate + diphosphate [RHEA:49580]
Other members. Genes: moaD (HHL28_10295, A0A858R7P6), moaB (HHL28_09105, A0A858R880)

Pathway: molybdopterin biosynthesis (cofactor biosynthesis) in Aerophototrophica crusticola.
